Pathway: One carbon pool by folate - Trematomus bernacchii (emerald rockcod)
KEGG pathway tben00670
Organism: Trematomus bernacchii (emerald rockcod) (Eukaryotes > Animals > Fishes > other Teleostei)
Projected from a reference pathway through KEGG orthologs, so not all of it need apply to this organism.
Class: Metabolism > Metabolism of cofactors and vitamins

C1-unit interconversion, eukaryotes (module M00141, complete in this genome)
(1) Tetrahydrofolate <=> 5,10-Methylenetetrahydrofolate. 5,10-Methylenetetrahydrofolate + Glycine + H2O <=> Tetrahydrofolate + L-Serine (R00945, EC 2.1.2.1). Catalysed by glycine hydroxymethyltransferase: shmt2 (117489484), shmt1 (117493589), 117494388.
(2) 5,10-Methylenetetrahydrofolate <=> 5,10-Methenyltetrahydrofolate. 5,10-Methylenetetrahydrofolate + NADP+ <=> 5,10-Methenyltetrahydrofolate + NADPH (R01220, EC 1.5.1.5). Catalysed by methylenetetrahydrofolate dehydrogenase (NADP+) / methenyltetrahydrofolate cyclohydrolase / formyltetrahydrofolate synthetase: mthfd1b (117476391). Alternatively: 5,10-Methylenetetrahydrofolate + NAD+ <=> 5,10-Methenyltetrahydrofolate + NADH (R01218, EC 1.5.1.15). Catalysed by methylenetetrahydrofolate dehydrogenase(NAD+) / 5,10-methenyltetrahydrofolate cyclohydrolase: 117472467, mthfd2 (117496918).
(3) 5,10-Methenyltetrahydrofolate <=> 10-Formyltetrahydrofolate. 5,10-Methenyltetrahydrofolate + H2O <=> 10-Formyltetrahydrofolate + H+ (R01655, EC 3.5.4.9). Catalysed by methylenetetrahydrofolate dehydrogenase (NADP+) / methenyltetrahydrofolate cyclohydrolase / formyltetrahydrofolate synthetase: mthfd1b; methylenetetrahydrofolate dehydrogenase(NAD+) / 5,10-methenyltetrahydrofolate cyclohydrolase: 117472467, mthfd2.
(4) 10-Formyltetrahydrofolate <=> Tetrahydrofolate. Tetrahydrofolate + Formate + ATP <=> ADP + Orthophosphate + 10-Formyltetrahydrofolate (R00943, EC 6.3.4.3). Catalysed by methylenetetrahydrofolate dehydrogenase (NADP+) / methenyltetrahydrofolate cyclohydrolase / formyltetrahydrofolate synthetase: mthfd1b; monofunctional C1-tetrahydrofolate synthase, mitochondrial: mthfd1l (117492566).

Methionine degradation (module M00035, complete in this genome)
(1) L-Methionine => S-Adenosyl-L-methionine. Orthophosphate + Diphosphate + S-Adenosyl-L-methionine <=> ATP + L-Methionine + H2O (R00177, EC 2.5.1.6). Catalysed by S-adenosylmethionine synthetase: 117474113, mat2aa (117476630), mat2al (117476802), mat2ab (117496828), mat1a (117499659).
(2) S-Adenosyl-L-methionine => S-Adenosyl-L-homocysteine. S-Adenosyl-L-methionine + DNA cytosine <=> S-Adenosyl-L-homocysteine + 5-Methylcytosine in DNA (R04858, EC 2.1.1.37). Catalysed by DNA (cytosine-5)-methyltransferase 1: dnmt1 (117492631); DNA (cytosine-5)-methyltransferase 3: 117486998, dnmt3ab (117493892).
(3) S-Adenosyl-L-homocysteine => L-Homocysteine. S-Adenosyl-L-homocysteine + H2O <=> Adenosine + L-Homocysteine (R00192, EC 3.13.2.1). Catalysed by adenosylhomocysteinase: ahcyl2b (117483163), 117489985, 117491344, ahcy (117493965), ahcyl1 (117494160).
(4) L-Serine + L-Homocysteine => L-Cystathionine. L-Serine + L-Homocysteine <=> L-Cystathionine + H2O (R01290, EC 4.2.1.22). Catalysed by cystathionine beta-synthase: cbsb (117481463), cbsa (117499123).

Betaine biosynthesis, choline => betaine (module M00555, complete in this genome)
(1) Choline => Betaine aldehyde. Choline + Acceptor <=> Betaine aldehyde + Reduced acceptor (R01025, EC 1.1.99.1). Catalysed by choline dehydrogenase: chdh (117494032).
(2) Betaine aldehyde => Betaine. Betaine aldehyde + NAD+ + H2O <=> Betaine + NADH + 2 H+ (R02565, EC 1.2.1.8). Catalysed by aldehyde dehydrogenase family 7 member A1: aldh7a1 (117495587). Alternatively: Betaine aldehyde + NADP+ + H2O <=> Betaine + NADPH + 2 H+ (R02566, EC 1.2.1.8). Catalysed by aldehyde dehydrogenase family 7 member A1: aldh7a1.

Betaine metabolism, animals, betaine => glycine (module M00974, complete in this genome)
(1) Betaine => N,N-Dimethylglycine. Betaine + L-Homocysteine <=> N,N-Dimethylglycine + L-Methionine (R02821, EC 2.1.1.5). Catalysed by betaine-homocysteine S-methyltransferase: 117472348, 117475958, bhmt (117476489).
(2) N,N-Dimethylglycine => Sarcosine. N,N-Dimethylglycine + Tetrahydrofolate + Electron-transferring flavoprotein <=> Sarcosine + 5,10-Methylenetetrahydrofolate + Reduced electron-transferring flavoprotein (R01565, EC 1.5.8.4). Catalysed by dimethylglycine dehydrogenase: dmgdh (117476531).
(3) Sarcosine => Glycine. Sarcosine + Tetrahydrofolate + Electron-transferring flavoprotein <=> Glycine + 5,10-Methylenetetrahydrofolate + Reduced electron-transferring flavoprotein (R00611, EC 1.5.8.3). Catalysed by sarcosine dehydrogenase: sardh (117476396).

Further reactions
  L-Cystathionine => L-Cysteine. L-Cystathionine + H2O <=> L-Cysteine + Ammonia + 2-Oxobutanoate (R01001, EC 4.4.1.1). Catalysed by cystathionine gamma-lyase: cth (117495763).
  5-Methyltetrahydrofolate <=> Tetrahydrofolate. 5-Methyltetrahydrofolate + L-Homocysteine <=> Tetrahydrofolate + L-Methionine (R00946, EC 2.1.1.13). Catalysed by 5-methyltetrahydrofolate--homocysteine methyltransferase: mtr (117474127).
  Tetrahydrofolate <=> 5,10-Methylenetetrahydrofolate. [Protein]-S8-aminomethyldihydrolipoyllysine + Tetrahydrofolate <=> Dihydrolipoylprotein + 5,10-Methylenetetrahydrofolate + Ammonia (R04125, EC 2.1.2.10). Catalysed by glycine cleavage system T protein (aminomethyltransferase): amt (117494208).
  5,10-Methylenetetrahydrofolate => 5-Methyltetrahydrofolate. 5-Methyltetrahydrofolate + NADP+ <=> 5,10-Methylenetetrahydrofolate + NADPH + H+ (R01224, EC 1.5.1.53). Catalysed by methylenetetrahydrofolate reductase (NADPH): mthfr (117481494).
  5,10-Methylenetetrahydrofolate <=> Dihydrofolate. dUMP + 5,10-Methylenetetrahydrofolate <=> Dihydrofolate + dTMP (R02101, EC 2.1.1.45). Catalysed by thymidylate synthase: tyms (117495379).
  Dihydrofolate <=> Tetrahydrofolate. Tetrahydrofolate + NAD+ <=> Dihydrofolate + NADH + H+ (R00936, EC 1.5.1.3). Catalysed by dihydrofolate reductase: dhfr (117472881), zgc:153031 (117491233).
  Dihydrofolate <=> Tetrahydrofolate. Tetrahydrofolate + NADP+ <=> Dihydrofolate + NADPH + H+ (R00939, EC 1.5.1.3). Catalysed by dihydrofolate reductase: dhfr, zgc:153031.
  5,10-Methenyltetrahydrofolate => Folinic acid. Folinic acid <=> 5,10-Methenyltetrahydrofolate + H2O (R02300, EC 2.1.2.10). Catalysed by glycine cleavage system T protein (aminomethyltransferase): amt.
  Folinic acid => 5,10-Methenyltetrahydrofolate. ATP + Folinic acid + H+ <=> ADP + Orthophosphate + 5,10-Methenyltetrahydrofolate (R02301, EC 6.3.3.2). Catalysed by 5-formyltetrahydrofolate cyclo-ligase: mthfs (117496869).
  5,10-Methenyltetrahydrofolate <=> 5-Formiminotetrahydrofolate. 5-Formiminotetrahydrofolate + H+ <=> 5,10-Methenyltetrahydrofolate + Ammonia (R02302, EC 4.3.1.4). Catalysed by glutamate formiminotransferase / formiminotetrahydrofolate cyclodeaminase: ftcd (117469134).
  5-Formiminotetrahydrofolate <=> Tetrahydrofolate. 5-Formiminotetrahydrofolate + L-Glutamate <=> Tetrahydrofolate + N-Formimino-L-glutamate (R02287, EC 2.1.2.5). Catalysed by glutamate formiminotransferase / formiminotetrahydrofolate cyclodeaminase: ftcd.
  5,10-Methenyltetrahydrofolate => Tetrahydrofolate. 5'-Phosphoribosylglycinamide + 5,10-Methenyltetrahydrofolate + H2O <=> 5'-Phosphoribosyl-N-formylglycinamide + Tetrahydrofolate (R04326, EC 2.1.2.2). Catalysed by phosphoribosylamine--glycine ligase / phosphoribosylglycinamide formyltransferase / phosphoribosylformylglycinamidine cyclo-ligase: gart (117499100).
  Folinic acid => Tetrahydrofolate. Folinic acid + L-Glutamate <=> Tetrahydrofolate + N-Formyl-L-glutamate (R03189, EC 2.1.2.5). Catalysed by glutamate formiminotransferase / formiminotetrahydrofolate cyclodeaminase: ftcd.
  10-Formyltetrahydrofolate => Tetrahydrofolate. 10-Formyltetrahydrofolate + NADP+ + H2O <=> Tetrahydrofolate + CO2 + NADPH + H+ (R00941, EC 1.5.1.6). Catalysed by formyltetrahydrofolate dehydrogenase: 117475656, aldh1l2 (117483189).
  10-Formyltetrahydrofolate <=> Tetrahydrofolate. 10-Formyltetrahydrofolate + 5'-Phosphoribosylglycinamide <=> Tetrahydrofolate + 5'-Phosphoribosyl-N-formylglycinamide (R04325, EC 2.1.2.2). Catalysed by phosphoribosylamine--glycine ligase / phosphoribosylglycinamide formyltransferase / phosphoribosylformylglycinamidine cyclo-ligase: gart.
  10-Formyltetrahydrofolate <=> Tetrahydrofolate. 10-Formyltetrahydrofolate + 1-(5'-Phosphoribosyl)-5-amino-4-imidazolecarboxamide <=> Tetrahydrofolate + 1-(5'-Phosphoribosyl)-5-formamido-4-imidazolecarboxamide (R04560, EC 2.1.2.3). Catalysed by phosphoribosylaminoimidazolecarboxamide formyltransferase / IMP cyclohydrolase: atic (117471801).
  Glycine + S-Adenosyl-L-methionine => Sarcosine + S-Adenosyl-L-homocysteine. S-Adenosyl-L-methionine + Glycine <=> S-Adenosyl-L-homocysteine + Sarcosine (R00367, EC 2.1.1.20). Catalysed by glycine N-methyltransferase: gnmt (117486745).
  L-Homocysteine => L-Methionine. S-Methyl-L-methionine + L-Homocysteine <=> 2 L-Methionine (R11063, EC 2.1.1.10). Catalysed by homocysteine S-methyltransferase: zgc:172121 (117497728).
  Folate => Tetrahydrofolate. Tetrahydrofolate + 2 NAD+ <=> Folate + 2 NADH + 2 H+ (R00937, EC 1.5.1.3). Catalysed by dihydrofolate reductase: dhfr, zgc:153031.
  Folate => Tetrahydrofolate. Tetrahydrofolate + 2 NADP+ <=> Folate + 2 NADPH + 2 H+ (R00940, EC 1.5.1.3). Catalysed by dihydrofolate reductase: dhfr, zgc:153031.
  Folate <=> Dihydrofolate. Dihydrofolate + NAD+ <=> Folate + NADH + H+ (R02235, EC 1.5.1.3). Catalysed by dihydrofolate reductase: dhfr, zgc:153031.
  Folate <=> Dihydrofolate. Dihydrofolate + NADP+ <=> Folate + NADPH + H+ (R02236, EC 1.5.1.3). Catalysed by dihydrofolate reductase: dhfr, zgc:153031.

Other genes on the map
  gldc (117472795): glycine dehydrogenase (decarboxylating), mitochondrial [K00281; EC 1.4.4.2]
  dldh (117479815): dihydrolipoyl dehydrogenase, mitochondrial [K00382; EC 1.8.1.4]
  gcshb (117471249): glycine cleavage system H protein [K02437]
  gcsha (117491861): glycine cleavage system H protein [K02437]

Modules complete in this genome
  Methionine degradation (M00035)
  C1-unit interconversion, eukaryotes (M00141)
  Cysteine biosynthesis, homocysteine + serine => cysteine (M00338)
  Betaine biosynthesis, choline => betaine (M00555)
  Glycine cleavage system (M00621)
  Betaine metabolism, animals, betaine => glycine (M00974)
